L-lysine degradation via saccharopine pathway in Formicincola oecophyllae

Class: Amino-acid degradation. Proteins placed by automatic annotation (unreviewed entries).

Sub-pathway: glutaryl-CoA from L-lysine
Step 6 of 6: dihydrolipoyllysine-residue succinyltransferase (EC 2.3.1.61). Genes: odhB (E3E12_03995, A0A4Y6UD88)
  N(6)-[(R)-dihydrolipoyl]-L-lysyl-[protein] + succinyl-CoA = N(6)-[(R)-S(8)-succinyldihydrolipoyl]-L-lysyl-[protein] + CoA [RHEA:15213]
